Bacillus cereus FORC_048

Carbohydrate-active enzymes of this genome, by CAZy family (locus or protein name [GenBank protein]).
Taxonomy ID: 1396
Lineage: cellular organisms; Bacteria; Bacillati; Bacillota; Bacilli; Caryophanales; Bacillaceae; Bacillus; group; Bacillus cereus
Glycoside Hydrolases (GH) in 34 proteins; GlycosylTransferases (GT) in 48 proteins; Carbohydrate Esterases (CE) in 13 proteins; Auxiliary Activitys (AA) in 3 proteins; Carbohydrate-Binding Modules (CBM) in 18 proteins

GH1
  FORC48_3772 [ASI84852.1]
GH4
  FORC48_5198 [ASI86274.1]
GH5
  FORC48_3449 [ASI84531.1]
GH8
  FORC48_2610 [ASI83696.1]
GH13
  FORC48_3391 [ASI84473.1]
  FORC48_4033 [ASI85113.1]
  FORC48_0366 [ASI81463.1]
  FORC48_0573 [ASI81670.1]
  FORC48_1103 [ASI82198.1]
GH18
  FORC48_3735 [ASI84815.1]
GH18+CBM2
  FORC48_0381 [ASI81478.1]
GH18+CE4+GT2
  FORC48_3328 [ASI84410.1]
GH23
  FORC48_1606 [ASI82699.1]
  FORC48_2383 [ASI83471.1]
  FORC48_3632 [ASI84712.1]
GH25
  FORC48_3346 [ASI84428.1]
  FORC48_2546 [ASI83632.1]
  FORC48_2756 [ASI83841.1]
  FORC48_2204 [ASI83295.1]
  FORC48_3612 [ASI84692.1]
GH32
  FORC48_0694 [ASI81789.1]
GH73
  FORC48_2387 [ASI83475.1]
  FORC48_0819 [ASI81914.1]
GH113
  FORC48_3176 [ASI84259.1]
GH126
  FORC48_5212 [ASI86288.1]
GH170
  FORC48_0765 [ASI81860.1]
  FORC48_0728 [ASI81823.1]
  FORC48_0734 [ASI81829.1]
GHnc
  FORC48_1884 [ASI82975.1]
GT1
  FORC48_2731 [ASI83816.1]
  FORC48_1988 [ASI83079.1]
  FORC48_2567 [ASI83653.1]
GT2
  FORC48_3331 [ASI84413.1]
  FORC48_5234 [ASI86309.1]
  FORC48_5441 [ASI86515.1]
  FORC48_5438 [ASI86512.1]
  FORC48_1152 [ASI82247.1]
  FORC48_1536 [ASI82629.1]
  FORC48_2162 [ASI83253.1]
  FORC48_5436 [ASI86510.1]
  FORC48_1156 [ASI82251.1]
GT2+GT2
  FORC48_0443 [ASI81540.1]
  FORC48_2949 [ASI84034.1]
  FORC48_2950 [ASI84035.1]
  FORC48_0440 [ASI81537.1]
  FORC48_2946 [ASI84031.1]
  FORC48_1858 [ASI82949.1]
GT4
  FORC48_4784 [ASI85862.1]
  FORC48_1476 [ASI82569.1]
  FORC48_1537 [ASI82630.1]
  FORC48_5429 [ASI86503.1]
  FORC48_5270 [ASI86345.1]
  FORC48_5272 [ASI86347.1]
  FORC48_5269 [ASI86344.1]
GT4+GT2
  FORC48_0270 [ASI81367.1]
GT5
  FORC48_4899 [ASI85976.1]
GT26
  FORC48_5428 [ASI86502.1]
  FORC48_2806 [ASI83891.1]
GT28
  FORC48_3924 [ASI85004.1]
  FORC48_0447 [ASI81544.1]
  FORC48_3759 [ASI84839.1]
  FORC48_4277 [ASI85357.1]
GT35
  FORC48_4898 [ASI85975.1]
GT51
  FORC48_1003 [ASI82098.1]
  FORC48_5382 [ASI86457.1]
  FORC48_1490 [ASI82583.1]
  FORC48_0481 [ASI81578.1]
  FORC48_2216 [ASI83306.1]
  FORC48_1394 [ASI82487.1]
GT119
  FORC48_3925 [ASI85005.1]
  FORC48_3963 [ASI85043.1]
  FORC48_4180 [ASI85260.1]
  FORC48_1151 [ASI82246.1]
GT121
  FORC48_1535 [ASI82628.1]
GTnc+GTnc
  FORC48_3434 [ASI84516.1]
CE4
  FORC48_5193 [ASI86269.1]
  FORC48_3108 [ASI84192.1]
  FORC48_1889 [ASI82980.1]
  FORC48_1722 [ASI82815.1]
  FORC48_3817 [ASI84897.1]
  FORC48_2874 [ASI83959.1]
  FORC48_3551 [ASI84631.1]
  FORC48_1876 [ASI82967.1]
  FORC48_0421 [ASI81518.1]
  FORC48_0145 [ASI81243.1]
CE9
  FORC48_4075 [ASI85155.1]
CE14
  FORC48_1475 [ASI82568.1]
AA10
  FORC48_2761 [ASI83846.1]
AA10+CBM5
  FORC48_3427 [ASI84509.1]
  FORC48_2730 [ASI83815.1]
CBM5
  FORC48_3448 [ASI84530.1]
CBM32
  FORC48_1764 [ASI82857.1]
CBM34+GH13
  FORC48_4032 [ASI85112.1]
CBM41+CBM48+GH13
  FORC48_2665 [ASI83751.1]
CBM48+GH13
  FORC48_4902 [ASI85979.1]
CBM50
  FORC48_1426 [ASI82519.1]
  FORC48_4456 [ASI85535.1]
  FORC48_1419 [ASI82512.1]
  FORC48_4488 [ASI85567.1]
CBM50+CBM50
  FORC48_3776 [ASI84856.1]
CBM50+CBM50+GH18
  FORC48_3539 [ASI84619.1]
CBM68+CBM48+GH13
  FORC48_4729 [ASI85808.1]
CBM92
  FORC48_3445 [ASI84527.1]